IMP biosynthesis via salvage pathway in Humidesulfovibrio mexicanus

Class: Purine metabolism. Proteins placed by automatic annotation (unreviewed entries).

Sub-pathway: IMP from hypoxanthine
Step 1 of 1: hypoxanthine phosphoribosyltransferase (EC 2.4.2.8). Genes: SAMN04488503_3279 (A0A239CVT4)
  IMP + diphosphate = hypoxanthine + 5-phospho-alpha-D-ribose 1-diphosphate [RHEA:17973]
  GMP + diphosphate = guanine + 5-phospho-alpha-D-ribose 1-diphosphate [RHEA:25424]
